A KEGG organism pathway
Organism: Pan troglodytes (chimpanzee) (Eukaryotes > Animals > Mammals > Primates)
Genes are placed on KEGG's reference pathway by orthology. The organism may not use every step.

[Interactions and regulation (reference wiring, genes placed by orthology)]
- L-Glutamate activates GRM2/GRM3.
- GRM2/GRM3 activates GNAI3/GNAI1/GNAI2.
- GNAI3/GNAI1/GNAI2 inhibits ADCY5.
- ADCY5 activates 3',5'-Cyclic AMP.
- 3',5'-Cyclic AMP activates PRKACA group (PRKACA, PRKY, PRKACB, PRKACG, PRKX).
- Dopamine activates DRD1 and DRD2.
- DRD2 activates GNAI3/GNAI1/GNAI2.
- DRD1 activates GNAS/104003639 [GNAS].
- GNAS/104003639 [GNAS] activates ADCY5.
- Cocaine (USP) inhibits SLC6A3.
- PRKACA group activates CREB1 group (CREB1, ATF2, ATF4, CREB3L1, CREB3L4, CREB3, CREB3L3, CREB3L2, CREB5, ATF6B).
- CREB1 group induces expression of PDYN and BDNF.
- GPSM1 inhibits GNAI3/GNAI1/GNAI2.
- RGS9 inhibits GNAI3/GNAI1/GNAI2.
- GRIN1 group (GRIN1, GRIN2A, GRIN2B, GRIN2C, GRIN2D, GRIN3A, GRIN3B) binds DLG4.
- CDK5R1 binds CDK5.
- CDK5 activates DLG4 and PPP1R1B by phosphorylation.
- PPP1R1B inhibits PRKACA group.
- The complex of JUN + FOSB induces expression of GRIA2, NFKB1/RELA and CDK5.

[Genes]
- MAOB (465588): amine oxidase [flavin-containing] B isoform X1 [K00274; EC 1.4.3.4]
- MAOA (743285): amine oxidase [flavin-containing] A [K00274; EC 1.4.3.4]
- TH (450955): tyrosine 3-monooxygenase isoform X1 [K00501; EC 1.14.16.2]
- DDC (463409): aromatic-L-amino-acid decarboxylase [K01593; EC 4.1.1.28, 4.1.1.105]
- CDK5 (463891): cyclin-dependent kinase 5 isoform X1 [K02090; EC 2.7.11.22]
- NFKB1 (461406): nuclear factor NF-kappa-B p105 subunit isoform X3 [K02580]
- DRD1 (744598): D(1A) dopamine receptor [K04144]
- DRD2 (451553): D(2) dopamine receptor [K04145]
- PRKACA (107966260): cAMP-dependent protein kinase catalytic subunit alpha isoform X1 [K04345; EC 2.7.11.11]
- PRKY (449495): protein kinase, X-linked [K04345; EC 2.7.11.11]
- PRKACA (455776): protein kinase, cAMP-dependent, catalytic, alpha [K04345; EC 2.7.11.11]
- PRKACB (469367): cAMP-dependent protein kinase catalytic subunit beta isoform X11 [K04345; EC 2.7.11.11]
- PRKACG (472944): cAMP-dependent protein kinase catalytic subunit gamma [K04345; EC 2.7.11.11]
- PRKX (751063): cAMP-dependent protein kinase catalytic subunit PRKX-like; K04345 protein kinase A [K04345; EC 2.7.11.11]
- BDNF (503511): brain-derived neurotrophic factor precursor [K04355]
- ATF4 (744513): cyclic AMP-dependent transcription factor ATF-4 [K04374]
- JUN (456893): transcription factor AP-1 [K04448]
- ATF2 (101059354): cyclic AMP-dependent transcription factor ATF-2 [K04450]
- ATF2 (739083): activating transcription factor 2 [K04450]
- GRM2 (100611779): metabotropic glutamate receptor 2 isoform X1 [K04605]
- GRM3 (746019): metabotropic glutamate receptor 3 [K04606]
- GNAI3 (457093): guanine nucleotide-binding protein G(k) subunit alpha [K04630]
- GNAI1 (472425): guanine nucleotide-binding protein G(i) subunit alpha-1 isoform X1 [K04630]
- GNAI2 (744773): guanine nucleotide-binding protein G(i) subunit alpha-2 [K04630]
- 104003639: neuroendocrine secretory protein 55 [K04632]
- GNAS (469986): guanine nucleotide-binding protein G(s) subunit alpha isoform X5 [K04632]
- RELA (466665): transcription factor p65 [K04735]
- SLC6A3 (750842): sodium-dependent dopamine transporter isoform X1 [K05036]
- GRIA2 (461570): glutamate receptor 2 isoform 1 precursor [K05198]
- GRIN1 (465176): glutamate receptor ionotropic, NMDA 1 isoform X1 [K05208]
- GRIN2A (454396): glutamate receptor ionotropic, NMDA 2A precursor [K05209]
- GRIN2B (473373): glutamate receptor ionotropic, NMDA 2B [K05210]
- GRIN2C (454868): glutamate receptor ionotropic, NMDA 2C isoform X1 [K05211]
- GRIN2D (456180): LOW QUALITY PROTEIN: glutamate receptor ionotropic, NMDA 2D [K05212]
- GRIN3A (736408): glutamate receptor ionotropic, NMDA 3A [K05213]
- GRIN3B (101058361): glutamate receptor ionotropic, NMDA 3B isoform X1 [K05214]
- CREB1 (459901): cyclic AMP-responsive element-binding protein 1 isoform X1 [K05870]
- ADCY5 (470905): adenylate cyclase type 5 isoform X1 [K08045; EC 4.6.1.1]
- SLC18A1 (464032): chromaffin granule amine transporter [K08155]
- SLC18A2 (466213): synaptic vesicular amine transporter [K08155]
- FOSB (107969757): protein fosB [K09029]
- CREB5 (463318): cyclic AMP-responsive element-binding protein 5 isoform X4 [K09047]
- CREB3L1 (451704): cyclic AMP-responsive element-binding protein 3-like protein 1 [K09048]
- CREB3L4 (457341): cyclic AMP-responsive element-binding protein 3-like protein 4 isoform X1 [K09048]
- CREB3 (465081): cyclic AMP-responsive element-binding protein 3 [K09048]
- CREB3L3 (468672): cyclic AMP-responsive element-binding protein 3-like protein 3 isoform X3 [K09048]
- CREB3L2 (738928): cyclic AMP-responsive element-binding protein 3-like protein 2 isoform X1 [K09048]
- ATF6B (107975108): cyclic AMP-dependent transcription factor ATF-6 beta isoform X1 [K09049]
- CDK5R1 (747897): cyclin-dependent kinase 5 activator 1 [K11716]
- DLG4 (468444): disks large homolog 4 isoform X1 [K11828]
- RGS9 (454829): regulator of G-protein signaling 9 [K13765]
- PPP1R1B (744755): protein phosphatase 1 regulatory subunit 1B [K15494]
- GPSM1 (464915): G-protein signaling modulator 1 [K15839]
- PDYN (469860): proenkephalin-B [K15840]

The pathway described above: Cocaine addiction - Pan troglodytes (chimpanzee)
KEGG pathway ptr05030
Class: Human Diseases > Substance dependence

Drug addiction is a chronic, relapsing disorder in which compulsive drug-seeking and drug-taking behavior persists despite serious negative consequences.There is strong evidence that the dopaminergic system that projects from the ventral tegmental area (VTA) of the midbrain to the nucleus accumbens (NAc), and to other forebrain sites, is the major substrate of reward and reinforcement for both natural rewards and addictive drugs. Cocaine binds strongly to the dopamine-reuptake transporter, preventing the reuptake of dopamine into the nerve terminal. Because of this blocking effect, dopamine remains at high concentrations in the synapse and continues to affect adjacent neurons, producing the characteristic cocaine "high." Activated D1 receptor activates the PKA signaling pathway, and this pathway plays a critical role in mediating the behavioral responses to cocaine administration. Cocaine-induced neuroadaptations, including dopamine depletion, may underlie craving and hedonic dysregulation.
